Organism: Achromobacter kerstersii. Proteins placed by automatic annotation (unreviewed entries).

Sub-pathway: (S)-tetrahydrodipicolinate from L-aspartate
Step 1 of 4: aspartate kinase (EC 2.7.2.4). Genes: LMG3441_05832 (A0A6S7AQB2)
  L-aspartate + ATP = 4-phospho-L-aspartate + ADP [RHEA:23776]
Step 2 of 4: aspartate-semialdehyde dehydrogenase (EC 1.2.1.11). Genes: asd (LMG3441_02416, A0A6S6ZVB8)
  L-aspartate 4-semialdehyde + phosphate + NADP(+) = 4-phospho-L-aspartate + NADPH + H(+) [RHEA:24284]
Step 3 of 4: 4-hydroxy-tetrahydrodipicolinate synthase (EC 4.3.3.7). Genes: dapA_1 (LMG3441_03295, A0A6S7A5E5), dapA_2 (LMG3441_04248, A0A6S7AGK5), dapA_3 (LMG3441_05334, A0A6S7ALV6), dapA_5 (LMG3441_05892, A0A6S7APT2)
  L-aspartate 4-semialdehyde + pyruvate = (2S,4S)-4-hydroxy-2,3,4,5-tetrahydrodipicolinate + H2O + H(+) [RHEA:34171]
Step 4 of 4: 4-hydroxy-tetrahydrodipicolinate reductase (EC 1.17.1.8). Genes: dapB (LMG3441_04223, A0A6S7ACH9)
  (S)-2,3,4,5-tetrahydrodipicolinate + NAD(+) + H2O = (2S,4S)-4-hydroxy-2,3,4,5-tetrahydrodipicolinate + NADH + H(+) [RHEA:35323]
  (S)-2,3,4,5-tetrahydrodipicolinate + NADP(+) + H2O = (2S,4S)-4-hydroxy-2,3,4,5-tetrahydrodipicolinate + NADPH + H(+) [RHEA:35331]

Sub-pathway: LL-2,6-diaminopimelate from (S)-tetrahydrodipicolinate (succinylase route)
Step 1 of 3: 2,3,4,5-tetrahydropyridine-2,6-dicarboxylate N-succinyltransferase (EC 2.3.1.117). Genes: dapD_2 (LMG3441_03675, A0A6S7A8D8), dapD_1 (LMG3441_01617, A0A6S7ARG8)
  (S)-2,3,4,5-tetrahydrodipicolinate + succinyl-CoA + H2O = (S)-2-succinylamino-6-oxoheptanedioate + CoA [RHEA:17325]
Step 3 of 3: succinyl-diaminopimelate desuccinylase (EC 3.5.1.18). Genes: dapE_4 (LMG3441_01618, A0A6S6ZMC1), argE_3 (LMG3441_01978, A0A6S6ZRZ7)
  N-succinyl-(2S,6S)-2,6-diaminopimelate + H2O = (2S,6S)-2,6-diaminopimelate + succinate [RHEA:22608]

Sub-pathway: DL-2,6-diaminopimelate from LL-2,6-diaminopimelate
Step 1 of 1: diaminopimelate epimerase (EC 5.1.1.7). Genes: dapF (LMG3441_03234, A0A6S7BGE3)
  (2S,6S)-2,6-diaminopimelate = meso-2,6-diaminopimelate [RHEA:15393]

Sub-pathway: L-lysine from DL-2,6-diaminopimelate
Step 1 of 1: diaminopimelate decarboxylase (EC 4.1.1.20). Genes: lysA_1 (LMG3441_01690, A0A6S6ZND3), lysA_2 (LMG3441_03344, A0A6S7ADX9)
  meso-2,6-diaminopimelate + H(+) = L-lysine + CO2 [RHEA:15101]

Pathway: L-lysine biosynthesis via DAP pathway (amino-acid biosynthesis) in Achromobacter kerstersii.
